Pectin degradation in Camellia sinensis

Class: Glycan metabolism. Proteins placed by automatic annotation (unreviewed entries).

Sub-pathway: 2-dehydro-3-deoxy-D-gluconate from pectin
Step 1 of 5: pectinesterase (EC 3.1.1.11). Genes: HYC85_030965 (A0A7J7FPQ8), HYC85_032342 (A0A7J7FT54), HYC85_027834 (A0A7J7FTE6), HYC85_032270 (A0A7J7FTG9), HYC85_027833 (A0A7J7FTK8), HYC85_027830 (A0A7J7FTP9), HYC85_032109 (A0A7J7FW81), HYC85_032269 (A0A7J7FWN5), HYC85_030753 (A0A7J7G1P5), HYC85_024316 (A0A7J7G7R4), HYC85_025016 (A0A7J7G9R0), HYC85_024840 (A0A7J7GD67), HYC85_024842 (A0A7J7GDF7), HYC85_021706 (A0A7J7GID0), HYC85_021709 (A0A7J7GID3), HYC85_021710 (A0A7J7GID5), HYC85_021608 (A0A7J7GKL1), HYC85_022477 (A0A7J7GKW6), HYC85_019251 (A0A7J7GLB0), HYC85_019069 (A0A7J7GLQ1), HYC85_022478 (A0A7J7GN45), HYC85_022053 (A0A7J7GN49), HYC85_020671 (A0A7J7GQG0), HYC85_019913 (A0A7J7GQT5), HYC85_017449 (A0A7J7GRE2), HYC85_020557 (A0A7J7GRU9), HYC85_017696 (A0A7J7GS54), HYC85_017448 (A0A7J7GTX7), HYC85_017693 (A0A7J7GVR9), HYC85_017691 (A0A7J7GVY4), HYC85_017695 (A0A7J7GW12), HYC85_015878 (A0A7J7GY95), HYC85_016168 (A0A7J7GZ33), HYC85_016169 (A0A7J7H0Z0), HYC85_015824 (A0A7J7H1N7), HYC85_013560 (A0A7J7H3N5), HYC85_013559 (A0A7J7H3N6), HYC85_013556 (A0A7J7H3P8), HYC85_016752 (A0A7J7H3W9), HYC85_016954 (A0A7J7H4Q1), HYC85_013492 (A0A7J7H4U9), HYC85_013562 (A0A7J7H513), HYC85_013558 (A0A7J7H5R9), HYC85_013555 (A0A7J7H792), HYC85_015080 (A0A7J7H854), HYC85_011395 (A0A7J7H8X2), HYC85_011433 (A0A7J7H916), HYC85_015082 (A0A7J7H961), HYC85_015098 (A0A7J7HA85), HYC85_011558 (A0A7J7HAC2), HYC85_011394 (A0A7J7HAX2), HYC85_011434 (A0A7J7HB08), HYC85_015083 (A0A7J7HBH2), HYC85_012343 (A0A7J7HBP1), HYC85_012342 (A0A7J7HCA4), HYC85_012582 (A0A7J7HCY3), HYC85_012806 (A0A7J7HCZ0), HYC85_012953 (A0A7J7HDG8), HYC85_012920 (A0A7J7HEH1), HYC85_012351 (A0A7J7HEP5), HYC85_010056 (A0A7J7HGU4), HYC85_010057 (A0A7J7HH03), HYC85_010224 (A0A7J7HHB2), HYC85_010226 (A0A7J7HHB6), HYC85_010059 (A0A7J7HHS1), HYC85_010223 (A0A7J7HHV1), HYC85_010229 (A0A7J7HIA3), HYC85_010111 (A0A7J7HIF2), HYC85_010221 (A0A7J7HIR2), HYC85_010974 (A0A7J7HJF6), HYC85_010058 (A0A7J7HJF7), HYC85_010976 (A0A7J7HJF9), HYC85_010977 (A0A7J7HJK5), HYC85_010228 (A0A7J7HJX6), HYC85_010222 (A0A7J7HJY1), HYC85_010973 (A0A7J7HJY2), HYC85_010839 (A0A7J7HJZ5), HYC85_010975 (A0A7J7HLC6), HYC85_006192 (A0A7J7HN04), HYC85_006590 (A0A7J7HP20), HYC85_003728 (A0A7J7HUH4), HYC85_003727 (A0A7J7HUI0), HYC85_003726 (A0A7J7HW81), HYC85_003729 (A0A7J7HWN1), HYC85_000142 (A0A7J7I1J6), HYC85_005792 (A0A7J7I1P3), HYC85_005793 (A0A7J7I346), HYC85_000143 (A0A7J7I3D0), HYC85_001069 (A0A7J7I4C5), HYC85_001068 (A0A7J7I4L0), HYC85_000337 (A0A7J7I4U4), HYC85_000975 (A0A7J7I5I1), HYC85_001070 (A0A7J7I5J7), HYC85_001067 (A0A7J7I6T9)
  [(1->4)-alpha-D-galacturonosyl methyl ester](n) + n H2O = [(1->4)-alpha-D-galacturonosyl](n) + n methanol + n H(+) [RHEA:22380]

Not placed at a step:
Other members. Genes: HYC85_000042 (A0A7J7FPE8), HYC85_031488 (A0A7J7FQU6), HYC85_029747 (A0A7J7G2U0), HYC85_023310 (A0A7J7GGK7), HYC85_021966 (A0A7J7GJ07), HYC85_021183 (A0A7J7GKS7), HYC85_022534 (A0A7J7GLJ5), HYC85_020741 (A0A7J7GQN6), HYC85_019466 (A0A7J7GQW0), HYC85_017462 (A0A7J7GT76), HYC85_017458 (A0A7J7GTY9), HYC85_017463 (A0A7J7GV55), HYC85_015509 (A0A7J7GZ82), HYC85_013971 (A0A7J7H835), HYC85_014812 (A0A7J7H8F2), HYC85_012603 (A0A7J7HCE4), HYC85_006340 (A0A7J7HND1), HYC85_004214 (A0A7J7HWG1), HYC85_004581 (A0A7J7HYX4), HYC85_004843 (A0A7J7I0I9), HYC85_006098 (A0A7J7I1C7), HYC85_000579 (A0A7J7I2X4), HYC85_006059 (A0A7J7I329)
